Riboflavin biosynthesis in Sulfurimonas autotrophica DSM 16294

Class: Cofactor biosynthesis. Proteins placed by automatic annotation (unreviewed entries).

Sub-pathway: 2-hydroxy-3-oxobutyl phosphate from D-ribulose 5-phosphate
Step 1 of 1: 3,4-dihydroxy-2-butanone-4-phosphate synthase (EC 4.1.99.12). Genes: ribB (Saut_1031, E0USB7)
  D-ribulose 5-phosphate = (2S)-2-hydroxy-3-oxobutyl phosphate + formate + H(+) [RHEA:18457]

Sub-pathway: 5-amino-6-(D-ribitylamino)uracil from GTP
Step 1 of 4: GTP cyclohydrolase II (EC 3.5.4.25). Genes: Saut_0352 (E0UUG5)
  GTP + 4 H2O = 2,5-diamino-6-hydroxy-4-(5-phosphoribosylamino)-pyrimidine + formate + 2 phosphate + 3 H(+) [RHEA:23704]

Sub-pathway: riboflavin from 2-hydroxy-3-oxobutyl phosphate and 5-amino-6-(D-ribitylamino)uracil
Step 1 of 2: 6,7-dimethyl-8-ribityllumazine synthase (EC 2.5.1.78). Genes: ribH (Saut_0371, E0UUI4)
  (2S)-2-hydroxy-3-oxobutyl phosphate + 5-amino-6-(D-ribitylamino)uracil = 6,7-dimethyl-8-(1-D-ribityl)lumazine + phosphate + 2 H2O + H(+) [RHEA:26152]

Not placed at a step:
Other members. Genes: Saut_0704 (E0UQF1)
